Protoheme biosynthesis in Paraburkholderia susongensis

Class: Porphyrin-containing compound metabolism. Proteins placed by automatic annotation (unreviewed entries).

Sub-pathway: protoheme from protoporphyrin-IX
Step 1 of 1: protoporphyrin ferrochelatase (EC 4.98.1.1); coproporphyrin ferrochelatase (EC 4.99.1.9). Genes: hemH (SAMN06265784_10499, A0A1X7KNM3)
  heme b + 2 H(+) = protoporphyrin IX + Fe(2+) [RHEA:22584]
  Fe-coproporphyrin III + 2 H(+) = coproporphyrin III + Fe(2+) [RHEA:49572]

Not placed at a step:
Other members. Genes: SAMN06265784_104458 (A0A1X7KWJ9)
